L-methionine biosynthesis via de novo pathway in Paracoccus contaminans

Class: Amino-acid biosynthesis. Proteins placed by automatic annotation (unreviewed entries).

Sub-pathway: L-homoserine from L-aspartate
Step 1 of 3: aspartate kinase (EC 2.7.2.4). Genes: B0A89_03500 (A0A1W6CVI0)
  L-aspartate + ATP = 4-phospho-L-aspartate + ADP [RHEA:23776]
Step 2 of 3: aspartate-semialdehyde dehydrogenase (EC 1.2.1.11). Genes: asd (B0A89_05970, A0A1W6CWJ4)
  L-aspartate 4-semialdehyde + phosphate + NADP(+) = 4-phospho-L-aspartate + NADPH + H(+) [RHEA:24284]

Sub-pathway: L-methionine from L-homocysteine (MetH route)
Step 1 of 1: methionine synthase (EC 2.1.1.13). Genes: B0A89_00465 (A0A1W6CU25)
  (6S)-5-methyl-5,6,7,8-tetrahydrofolate + L-homocysteine = (6S)-5,6,7,8-tetrahydrofolate + L-methionine [RHEA:11172]

Sub-pathway: O-acetyl-L-homoserine from L-homoserine
Step 1 of 1: homoserine O-acetyltransferase (EC 2.3.1.31). Genes: metAA (B0A89_11785, A0A1W6CZB7)
  L-homoserine + acetyl-CoA = O-acetyl-L-homoserine + CoA [RHEA:13701]

Not placed at a step:
Other members. Genes: B0A89_13710 (A0A1W6D097)
